Phospholipid metabolism in Zavarzinia compransoris

Class: Lipid metabolism. Proteins placed by automatic annotation (unreviewed entries).

Member: acyl phosphate:glycerol-3-phosphate acyltransferase (EC 2.3.1.275). Genes: plsY (DKG75_01610, A0A317E9Q0)
  an acyl phosphate + sn-glycerol 3-phosphate = a 1-acyl-sn-glycero-3-phosphate + phosphate [RHEA:34075]
Member: phosphate acyltransferase (EC 2.3.1.274). Genes: plsX (DKG75_03920, A0A317EAX6)
  a fatty acyl-[ACP] + phosphate = an acyl phosphate + holo-[ACP] [RHEA:42292]
